LPS core biosynthesis in Hymenobacter wooponensis

Class: Bacterial outer membrane biogenesis. Proteins placed by automatic annotation (unreviewed entries).

Member: lipid IVA 3-deoxy-D-manno-octulosonic acid transferase (EC 2.4.99.12). Genes: EU557_12390 (A0A4Z0MMH3)
  lipid IVA (E. coli) + CMP-3-deoxy-beta-D-manno-octulosonate = alpha-Kdo-(2->6)-lipid IVA (E. coli) + CMP + H(+) [RHEA:28066]
